Organism: Rhodococcus pyridinivorans. Proteins placed by automatic annotation (unreviewed entries).

Sub-pathway: 3,4-dihydroxybenzoate from 3-dehydroquinate
Step 2 of 2: 3-dehydroshikimate dehydratase (EC 4.2.1.118). Genes: INP59_18795 (A0A7M2XKQ1)
  3-dehydroshikimate = 3,4-dihydroxybenzoate + H2O [RHEA:24848]

Pathway: 3,4-dihydroxybenzoate biosynthesis (aromatic compound metabolism) in Rhodococcus pyridinivorans.
